# Lipid metabolism > glycerolipid biosynthesis > phosphatidylcholine > acyl-CoA:lysophosphatidylcholine acyltransferase

Organism: Capsicum annuum
Source: MapMan bin assignment (PLAZA 5.0)

Genes assigned to this bin (2):
- CAN.G981.33
- CAN.G26.30

Identifier: 5.2.5.6
Parent bin: Lipid metabolism > glycerolipid biosynthesis > phosphatidylcholine
